Lycopene biosynthesis in Amazonocrinis nigriterrae CENA67

Class: Carotenoid biosynthesis. Proteins placed by automatic annotation (unreviewed entries).

Member: 9,9'-di-cis-zeta-carotene desaturase (EC 1.3.5.6). Genes: zds (I8748_14870, A0A8J7LB99)
  9,9'-di-cis-zeta-carotene + 2 a quinone = 7,7',9,9'-tetra-cis-lycopene + 2 a quinol [RHEA:30955]
Other members. Genes: pds (I8748_23845, A0A8J7LA65)
